L-methionine biosynthesis via de novo pathway in Actinoplanes derwentensis

Class: Amino-acid biosynthesis. Proteins placed by automatic annotation (unreviewed entries).

Sub-pathway: L-homoserine from L-aspartate
Step 1 of 3: aspartate kinase (EC 2.7.2.4). Genes: SAMN04489716_7236 (A0A1H2CXP8)
  L-aspartate + ATP = 4-phospho-L-aspartate + ADP [RHEA:23776]
Step 2 of 3: aspartate-semialdehyde dehydrogenase (EC 1.2.1.11). Genes: asd (SAMN04489716_5251, A0A1H2C5D7), SAMN04489716_7237 (A0A1H2CXL1)
  L-aspartate 4-semialdehyde + phosphate + NADP(+) = 4-phospho-L-aspartate + NADPH + H(+) [RHEA:24284]
Step 3 of 3: homoserine dehydrogenase (EC 1.1.1.3). Genes: SAMN04489716_7864 (A0A1H2D386)
  L-homoserine + NAD(+) = L-aspartate 4-semialdehyde + NADH + H(+) [RHEA:15757]
  L-homoserine + NADP(+) = L-aspartate 4-semialdehyde + NADPH + H(+) [RHEA:15761]

Sub-pathway: L-methionine from L-homocysteine (MetE route)
Step 1 of 1: 5-methyltetrahydropteroyltriglutamate--homocysteine S-methyltransferase (EC 2.1.1.14). Genes: metE (SAMN04489716_1829, A0A1H1VPC9)
  5-methyltetrahydropteroyltri-L-glutamate + L-homocysteine = tetrahydropteroyltri-L-glutamate + L-methionine [RHEA:21196]

Sub-pathway: L-methionine from L-homocysteine (MetH route)
Step 1 of 1: methionine synthase (EC 2.1.1.13). Genes: SAMN04489716_4850 (A0A1H2BSN3)
  (6S)-5-methyl-5,6,7,8-tetrahydrofolate + L-homocysteine = (6S)-5,6,7,8-tetrahydrofolate + L-methionine [RHEA:11172]
